Organism: Agromyces aureus. Proteins placed by automatic annotation (unreviewed entries).

Sub-pathway: nicotinate D-ribonucleotide from nicotinate
Step 1 of 1: nicotinate phosphoribosyltransferase (EC 6.3.4.21). Genes: ATC03_07680 (A0A191WEK2)
  5-phospho-alpha-D-ribose 1-diphosphate + nicotinate + ATP + H2O = nicotinate beta-D-ribonucleotide + ADP + phosphate + diphosphate [RHEA:36163]

Sub-pathway: quinolinate from L-kynurenine
Step 2 of 3: kynureninase (EC 3.7.1.3). Genes: ATC03_17775 (A0A191WJ87)
  L-kynurenine + H2O = anthranilate + L-alanine + H(+) [RHEA:16813]
  3-hydroxy-L-kynurenine + H2O = 3-hydroxyanthranilate + L-alanine + H(+) [RHEA:25143]
Step 2 of 3: kynureninase (EC 3.7.1.3). Genes: kynU (ATC03_02560, A0A191WC83)
  3-hydroxy-L-kynurenine + H2O = 3-hydroxyanthranilate + L-alanine + H(+) [RHEA:25143]
  L-kynurenine + H2O = anthranilate + L-alanine + H(+) [RHEA:16813]
Step 3 of 3: 3-hydroxyanthranilate 3,4-dioxygenase (EC 1.13.11.6). Genes: nbaC (ATC03_02570, A0A191WC20)
  3-hydroxyanthranilate + O2 = (2Z,4Z)-2-amino-3-carboxymuconate 6-semialdehyde [RHEA:17953]

Sub-pathway: quinolinate from iminoaspartate
Step 1 of 1: quinolinate synthase (EC 2.5.1.72). Genes: nadA (ATC03_07285, A0A191WE46)
  iminosuccinate + dihydroxyacetone phosphate = quinolinate + phosphate + 2 H2O + H(+) [RHEA:25888]

Sub-pathway: nicotinate D-ribonucleotide from quinolinate
Step 1 of 1: nicotinate-nucleotide diphosphorylase (carboxylating) (EC 2.4.2.19). Genes: ATC03_07275 (A0A191WEF3)
  nicotinate beta-D-ribonucleotide + CO2 + diphosphate = quinolinate + 5-phospho-alpha-D-ribose 1-diphosphate + 2 H(+) [RHEA:12733]

Sub-pathway: deamido-NAD(+) from nicotinate D-ribonucleotide
Step 1 of 1: nicotinate-nucleotide adenylyltransferase (EC 2.7.7.18). Genes: nadD (ATC03_09910, A0A191WFN5)
  nicotinate beta-D-ribonucleotide + ATP + H(+) = deamido-NAD(+) + diphosphate [RHEA:22860]

Sub-pathway: NAD(+) from deamido-NAD(+) (ammonia route)
Step 1 of 1: NAD(+) synthase (EC 6.3.1.5). Genes: nadE (ATC03_09010, A0A191WF72)
  deamido-NAD(+) + NH4(+) + ATP = AMP + diphosphate + NAD(+) + H(+) [RHEA:21188]

Pathway: NAD(+) biosynthesis (cofactor biosynthesis) in Agromyces aureus.
